# Pdlim4
Organism: Rattus norvegicus (translated from human by orthology)
Identifier: P36202
Protein name: PDZ and LIM domain protein 4

Regulation collected from pathway and interaction resources:
1. Phosphorylation at Ser119 by Prkaca [PhosphoSite]